Thiamine metabolism in Naegleria gruberi strain NEG-M
Subsystem of Path2Models BMID000000141642, a genome-scale metabolic model of Naegleria gruberi strain NEG-M. It holds 2 reactions and 1 gene.
The model assigns no subsystems; reactions are grouped by the KEGG pathway of their KEGG reaction, so a group may be only a fragment of its pathway. Arrows are two-way because the pipeline did not curate directions.

1. ATP:4-methyl-5-(2-hydroxyethyl)-thiazole 2-phosphotransferase, EC 2.7.1.50
   H(+) + ADP + 4-methyl-5-(2-phosphonatooxyethyl)thiazole(2-) ⇌ ATP + 5-(2-hydroxyethyl)-4-methylthiazole  (intracellular)
   Genes: NAEGRDRAFT_78019

2. 2-methyl-4-amino-5-hydroxymethylpyrimidine-diphosphate:4-methyl-5-(2-phosphoethyl)-thiazole 2-methyl-4-aminopyridine-5-methenyltransferase, EC 2.5.1.3
   H(+) + 2-Methyl-4-amino-5-hydroxymethylpyrimidine diphosphate + 4-methyl-5-(2-phosphonatooxyethyl)thiazole(2-) ⇌ diphosphate(3-) + thiamine(1+) monophosphate(2-)  (intracellular)
   Genes: NAEGRDRAFT_78019